A KEGG organism pathway
Organism: Kushneria marisflavi (Prokaryotes > Bacteria > other Gammaproteobacteria > Kushneria)
Projected from a reference pathway through KEGG orthologs, so not all of it need apply to this organism.

Interactions and regulation (reference wiring, genes placed by orthology)
Key: -> activation, -| inhibition, => induced expression, =| repressed expression, --- binding, -+- dissociation, ..> indirect effect, -/- lost interaction, ... state change.
Orthophosphate is linked to B9H00_09390 [phoR] (relation type not given)
B9H00_09390 [phoR] -> B9H00_09385 [phoB] (phosphorylation)
B9H00_09385 [phoB] => B9H00_13550 [ALP]
B9H00_05100 [rstB] -> B9H00_05105 [rstA] (phosphorylation)
Copper is linked to B9H00_09060 [cusS] (relation type not given)
B9H00_09060 [cusS] -> B9H00_09055 [cusR] (phosphorylation)
B9H00_09055 [cusR] => B9H00_06670 [cusF]; B9H00_06680 [cusB]; B9H00_06675 [cusA]
B9H00_03960 [baeS] -> B9H00_03965 [baeR] (phosphorylation)
B9H00_03965 [baeR] =| B9H00_14990 [mdtA]; B9H00_14985 [mdtB]; B9H00_14980 [mdtC]
L-Noradrenaline/L-Adrenaline -> B9H00_01740 [qseC]
B9H00_01740 [qseC] -> B9H00_01735 [qseB] (phosphorylation)
B9H00_01735 [qseB] => B9H00_16440 [fliC] group (B9H00_16440 [fliC], B9H00_16460 [fliC], B9H00_16465 [fliC], B9H00_16470 [fliC]); fliA; B9H00_16210 [motA]/B9H00_09430 [motA]; B9H00_16200 [flhD]; B9H00_16205 [flhC]
Potassium cation -> B9H00_15800 [kdpD]/B9H00_09105 [kdpD]
B9H00_15800 [kdpD]/B9H00_09105 [kdpD] -> B9H00_15805 [kdpE]/B9H00_09100 [kdpE] (phosphorylation)
B9H00_15805 [kdpE]/B9H00_09100 [kdpE] => B9H00_09120 [kdpA]; B9H00_09115 [kdpB]; B9H00_09110 [kdpC]
B9H00_14570 [tctE]/B9H00_07245 [tctE] -> B9H00_07240 [tctD]/B9H00_14575 [tctD] (phosphorylation)
B9H00_07240 [tctD]/B9H00_14575 [tctD] => B9H00_01395 [tctA] group (B9H00_01395 [tctA], B9H00_01435 [tctA], B9H00_15705 [tctA], B9H00_15745 [tctA], B9H00_07225 [tctA], B9H00_08440 [tctA], B9H00_07385 [tctA], B9H00_08745 [tctA], B9H00_13845 [tctA]); B9H00_01430 [tctB] group (B9H00_01430 [tctB], B9H00_15740 [tctB], B9H00_07230 [tctB], B9H00_07390 [tctB], B9H00_08740 [tctB], B9H00_15700 [tctB], B9H00_01390 [tctB]); B9H00_07235 [tctC] group (B9H00_07235 [tctC], B9H00_15695 [tctC], B9H00_01385 [tctC], B9H00_13850 [tctC], B9H00_07395 [tctC])
Nitrogen is linked to B9H00_10420 [glnL] (relation type not given)
B9H00_10420 [glnL] -> B9H00_10425 [glnG] (phosphorylation)
B9H00_10425 [glnG] => B9H00_10410 [glnA]/B9H00_15150 [glnA]/B9H00_15175 [glnA]
Succinate/(S)-Malate/L-Aspartate is linked to B9H00_11955 [dctB] (relation type not given)
B9H00_11955 [dctB] -> B9H00_11950 [dctD] (phosphorylation)
B9H00_15290 [rpoN] => B9H00_15555 [pilA]
L-Noradrenaline/L-Adrenaline is linked to B9H00_01740 [qseC] (relation type not given)
B9H00_01740 [qseC] -> B9H00_03710 [glrK] (indirect effect)
B9H00_03710 [glrK] -> the complex of B9H00_03700 [glrR] + B9H00_15290 [rpoN] (phosphorylation)
the complex of B9H00_16220 [cheA] + B9H00_16230 [aer] group (B9H00_16230 [aer], B9H00_13795 [tsr], B9H00_14360 [mcp], B9H00_03495 [mcp], B9H00_03905 [mcp], B9H00_04445 [mcp], B9H00_05055 [mcp], B9H00_06195 [mcp], B9H00_10735 [mcp], B9H00_06525 [mcp], B9H00_07760 [mcp], B9H00_07765 [mcp], B9H00_07770 [mcp]) + B9H00_03910 [cheW]/B9H00_16225 [cheW] -> B9H00_16250 [cheY]; B9H00_16245 [cheB] (phosphorylation)
B9H00_16245 [cheB] -| B9H00_16230 [aer] group (demethylation)
B9H00_16235 [cheR] -> B9H00_16230 [aer] group (methylation)
(S)-Malate is linked to B9H00_03775 [yufL] (relation type not given)
B9H00_03775 [yufL] -> B9H00_03770 [malR]
B9H00_03770 [malR] => B9H00_11860 [ME2]; B9H00_03780 [maeN]
B9H00_00020 [regB] -> B9H00_00015 [regA] (phosphorylation)
B9H00_00015 [regA] => B9H00_11415 [cydA]; B9H00_11420 [cydB]
B9H00_16280 [flgM] -| fliA

Genes
B9H00_09390: PAS domain-containing sensor histidine kinase [K07636; EC 2.7.13.3]
B9H00_09385: phosphate regulon transcriptional regulatory protein PhoB [K07657]
B9H00_13550: hypothetical protein [K01077; EC 3.1.3.1]
B9H00_07185: alkaline phosphatase [K01113; EC 3.1.3.1]
B9H00_11880: phosphate ABC transporter substrate-binding protein PstS [K02040]
B9H00_05100: hypothetical protein [K07639; EC 2.7.13.3]
B9H00_05105: DNA-binding response regulator [K07661]
B9H00_00840: serine peptidase [K04771; EC 3.4.21.107]
B9H00_03960: hypothetical protein [K07642; EC 2.7.13.3]
B9H00_03965: two-component system response regulator BaeR [K07664]
B9H00_14990: hypothetical protein [K07799]
B9H00_14985: multidrug transporter subunit MdtC [K07788]
B9H00_14980: multidrug transporter subunit MdtC [K07789]
B9H00_09060: two-component sensor histidine kinase [K07644; EC 2.7.13.3]
B9H00_09055: DNA-binding response regulator [K07665]
B9H00_06670: hypothetical protein [K07810]
B9H00_06680: hypothetical protein [K07798]
B9H00_06675: CusA/CzcA family heavy metal efflux RND transporter [K07787]
B9H00_01740: sensor histidine kinase [K07645; EC 2.7.13.3]
B9H00_01735: DNA-binding response regulator [K07666]
B9H00_16200: flagellar transcriptional regulator FlhD [K02403]
B9H00_16205: transcriptional regulator FlhC [K02402]
B9H00_16440: hypothetical protein [K02406]
B9H00_16460: flagellin [K02406]
B9H00_16465: flagellin [K02406]
B9H00_16470: flagellin [K02406]
fliA (B9H00_16475): RNA polymerase sigma factor FliA [K02405]
B9H00_16210: flagellar motor stator protein MotA [K02556]
B9H00_09430: chemotaxis protein MotA [K02556]
B9H00_15800: hypothetical protein [K07646; EC 2.7.13.3]
B9H00_09105: two-component sensor histidine kinase [K07646; EC 2.7.13.3]
B9H00_15805: DNA-binding response regulator [K07667]
B9H00_09100: DNA-binding response regulator [K07667]
B9H00_09120: potassium-transporting ATPase subunit KdpA [K01546]
B9H00_09115: potassium-transporting ATPase subunit B [K01547; EC 7.2.2.6]
B9H00_09110: potassium-transporting ATPase subunit C [K01548]
B9H00_14570: hypothetical protein [K07649; EC 2.7.13.3]
B9H00_07245: hypothetical protein [K07649; EC 2.7.13.3]
B9H00_07240: DNA-binding response regulator [K07774]
B9H00_14575: DNA-binding response regulator [K07774]
B9H00_01395: C4-dicarboxylate ABC transporter permease [K07793]
B9H00_01435: hypothetical protein [K07793]
B9H00_15705: C4-dicarboxylate ABC transporter permease [K07793]
B9H00_15745: C4-dicarboxylate ABC transporter permease [K07793]
B9H00_07225: tripartite tricarboxylate transporter TctA [K07793]
B9H00_08440: C4-dicarboxylate ABC transporter permease [K07793]
B9H00_07385: hypothetical protein [K07793]
B9H00_08745: C4-dicarboxylate ABC transporter permease [K07793]
B9H00_13845: tricarboxylate transporter [K07793]
B9H00_01430: hypothetical protein [K07794]
B9H00_15740: hypothetical protein [K07794]
B9H00_07230: hypothetical protein [K07794]
B9H00_07390: hypothetical protein [K07794]
B9H00_08740: hypothetical protein [K07794]
B9H00_15700: hypothetical protein [K07794]
B9H00_01390: hypothetical protein [K07794]
B9H00_07235: tricarboxylic transporter [K07795]
B9H00_15695: hypothetical protein [K07795]
B9H00_01385: receptor [K07795]
B9H00_13850: tricarboxylate transporter [K07795]
B9H00_07395: hypothetical protein [K07795]
B9H00_09705: chromosomal replication initiation protein DnaA [K02313]
B9H00_03455: hypothetical protein [K14205; EC 2.3.2.3]
B9H00_04080: TonB-dependent siderophore receptor [K19611]
B9H00_03775: hypothetical protein [K11614; EC 2.7.13.3]
B9H00_03770: two-component system response regulator [K11615]
B9H00_11860: NAD-dependent malic enzyme [K00027; EC 1.1.1.38]
B9H00_03780: citrate:sodium symporter [K11616]
B9H00_03835: carbon storage regulator [K03563]
B9H00_02625: type II and III secretion system protein RhcC2 [K02280]
B9H00_12435: [protein-PII] uridylyltransferase [K00990; EC 2.7.7.59]
B9H00_10420: two-component system sensor histidine kinase NtrB [K07708; EC 2.7.13.3]
B9H00_10425: nitrogen regulation protein NR(I) [K07712]
B9H00_10410: type I glutamate--ammonia ligase [K01915; EC 6.3.1.2]
B9H00_15150: glutamine synthetase [K01915; EC 6.3.1.2]
B9H00_15175: glutamine synthetase [K01915; EC 6.3.1.2]
B9H00_10055: serine--pyruvate aminotransferase [K02106]
B9H00_10160: hypothetical protein [K02106]
B9H00_10665: acetyl-CoA acetyltransferase [K00626; EC 2.3.1.9]
B9H00_11955: two-component sensor histidine kinase [K10125; EC 2.7.13.3]
B9H00_11950: DNA-binding response regulator [K10126]
B9H00_15290: RNA polymerase factor sigma-54 [K03092]
B9H00_15555: hypothetical protein [K02650]
B9H00_03710: two-component sensor histidine kinase [K07711; EC 2.7.13.3]
B9H00_03700: two-component system response regulator GlrR [K07715]
B9H00_16235: chemotaxis protein CheR [K00575; EC 2.1.1.80]
B9H00_14360: hypothetical protein [K03406]
B9H00_03495: hypothetical protein [K03406]
B9H00_03905: chemotaxis protein [K03406]
B9H00_04445: hypothetical protein [K03406]
B9H00_05055: chemotaxis protein [K03406]
B9H00_06195: hypothetical protein [K03406]
B9H00_10735: hypothetical protein [K03406]
B9H00_06525: pili assembly chaperone [K03406]
B9H00_07760: methyl-accepting chemotaxis protein [K03406]
B9H00_07765: hypothetical protein [K03406]
B9H00_07770: hypothetical protein [K03406]
B9H00_13795: methyl-accepting chemotaxis protein [K05874]
B9H00_16230: hypothetical protein [K03776]
B9H00_03910: hypothetical protein [K03408]
B9H00_16225: chemotaxis protein CheW [K03408]
B9H00_16220: chemotaxis protein CheA [K03407; EC 2.7.13.3]
B9H00_16250: two-component system response regulator [K03413]
B9H00_16245: chemotaxis response regulator protein-glutamate methylesterase [K03412; EC 3.1.1.61, 3.5.1.44]
B9H00_06150: C4-dicarboxylate ABC transporter [K11688]
B9H00_05715: C4-dicarboxylate ABC transporter substrate-binding protein [K11688]
B9H00_06145: C4-dicarboxylate ABC transporter [K11689]
B9H00_05705: C4-dicarboxylate ABC transporter permease [K11689]
B9H00_06140: C4-dicarboxylate ABC transporter permease [K11690]
B9H00_12895: C4-dicarboxylate ABC transporter permease [K11690]
B9H00_05710: C4-dicarboxylate ABC transporter permease [K11690]
B9H00_01455: C4-dicarboxylate ABC transporter [K11690]
B9H00_07040: C4-dicarboxylate ABC transporter [K11690]
B9H00_11845: hypothetical protein [K11690]
B9H00_09835: hypothetical protein [K08358]
B9H00_07930: glutaminase [K01425; EC 3.5.1.2]
B9H00_00020: two-component sensor histidine kinase [K15011; EC 2.7.13.3]
B9H00_00015: two-component system response regulator [K15012]
B9H00_11415: cytochrome ubiquinol oxidase subunit I [K00425; EC 7.1.1.7]
B9H00_11420: cytochrome d ubiquinol oxidase subunit II [K00426; EC 7.1.1.7]
B9H00_13420: type I secretion protein TolC [K12340]
B9H00_16120: polysaccharide export protein Wza [K01991]
B9H00_01040: phosphotyrosine protein phosphatase [K25307; EC 3.1.3.48]
B9H00_16125: tyrosine-protein kinase [K16692; EC 2.7.10.3]
B9H00_16280: flagellar biosynthesis anti-sigma factor FlgM [K02398]

Compounds on the reference map, across all species
Oxygen; Orthophosphate; L-Glutamate; D-Glucose; Manganese; Oxaloacetate; Zinc cation; Succinate; L-Aspartate; L-Glutamine; Copper; Nitrite; D-Glucose 6-phosphate; Fumarate; (S)-Malate; Citrate; Acetoacetate; CO; Potassium cation; Nitrate; Hydrogen; Nickel; Magnesium cation; Ubiquinone; Nitric oxide; L-Noradrenaline; Nitrogen; L-Adrenaline; Menaquinone; L-Fucose; Trimethylamine N-oxide; Bacitracin; Tetrathionate; (3R)-3-Hydroxydodecanoyl-[acyl-carrier protein]; 2-Demethylmenaquinone; Fe-enterobactin; Vancomycin; Lead; Polymyxin B; N-(3-(S)-Hydroxybutyryl)homoserine lactone; 3-Hydroxy-palmitic acid methyl ester; Ramoplanin A2; Colistin sulfate; Fe3+; AI-2; 3',5'-Cyclic diGMP; CAI-1; 12-Methyltetradecanoic acid; cis-11-Methyl-2-dodecenoic acid; AIP-1; CSP; AIP-2; AIP-3; AIP-4; AgrD1 peptide

The pathway described above: Two-component system - Kushneria marisflavi
KEGG pathway kma02020
Class: Environmental Information Processing > Signal transduction

Two-component signal transduction systems enable bacteria to sense, respond, and adapt to changes in their environment or in their intracellular state. Each two-component system consists of a sensor protein-histidine kinase (HK) and a response regulator (RR). In the prototypical two-component pathway, the sensor HK phosphorylates its own conserved His residue in response to a signal(s) in the environment. Subsequently, the phosphoryl group of HK is transferred onto a specific Asp residue on the RR. The activated RR can then effect changes in cellular physiology, often by regulating gene expression. Two-component pathways thus often enable cells to sense and respond to stimuli by inducing changes in transcription.

Related pathways
Oxidative phosphorylation; Peptidoglycan biosynthesis; Nitrogen metabolism; Bacterial chemotaxis; Flagellar assembly; Bacterial secretion system
